Path2Models BMID000000140497: Carbon fixation in photosynthetic organisms
Organism: Krokinobacter sp. (strain 4H-3-7-5)
19 reactions and 33 genes.
The model assigns no subsystems; reactions are grouped by the KEGG pathway of their KEGG reaction, so a group may be only a fragment of its pathway. Arrows are two-way because the pipeline did not curate directions.

1. D-fructose-1,6-bisphosphate D-glyceraldehyde-3-phosphate-lyase (glycerone-phosphate-forming), EC 4.1.2.13
   D-fructofuranose 1,6-bisphosphate(4-) <-> D-glyceraldehyde 3-phosphate + glycerone phosphate  (intracellular)
   Genes: Krodi_0486 or MetaCyc_GHAF_494_MONOMER

2. D-glyceraldehyde-3-phosphate:NAD+ oxidoreductase (phosphorylating), EC 1.2.1.12, 1.2.1.13, 1.2.1.59
   H(+) + NADH(2-) + 3-phosphonato-D-glyceroyl phosphate(4-) <-> D-glyceraldehyde 3-phosphate + NAD(+) + phosphate  (intracellular)
   Genes: Krodi_0186 or Krodi_1775 or Krodi_2846 or MetaCyc_GHAF_186_MONOMER or MetaCyc_GHAF_1805_MONOMER or MetaCyc_GHAF_2900_MONOMER

3. D-glyceraldehyde-3-phosphate aldose-ketose-isomerase, EC 5.3.1.1
   glycerone phosphate <-> D-glyceraldehyde 3-phosphate  (intracellular)
   Genes: Krodi_2085 or MetaCyc_GHAF_2120_MONOMER

4. Sedoheptulose-7-phosphate:D-glyceraldehyde-3-phosphate glycolaldehyde transferase, EC 2.2.1.1
   sedoheptulose 7-phosphate(2-) + D-glyceraldehyde 3-phosphate <-> D-xylulose 5-phosphate(2-) + D-ribose 5-phosphate  (intracellular)
   Genes: Krodi_1954 or Krodi_1955

5. D-ribose-5-phosphate aldose-ketose-isomerase, EC 5.3.1.20, 5.3.1.6
   D-ribulose 5-phosphate(2-) <-> D-ribose 5-phosphate  (intracellular)
   Genes: Krodi_1157

6. D-Ribulose-5-phosphate 3-epimerase, EC 5.1.3.1
   D-xylulose 5-phosphate(2-) <-> D-ribulose 5-phosphate(2-)  (intracellular)
   Genes: Krodi_1909 or MetaCyc_GHAF_1940_MONOMER

7. D-Fructose 6-phosphate:D-glyceraldehyde-3-phosphate glycolaldehyde transferase, EC 2.2.1.1
   D-xylulose 5-phosphate(2-) + D-erythrose 4-phosphate(2-) <-> D-glyceraldehyde 3-phosphate + beta-D-fructofuranose 6-phosphate(2-)  (intracellular)
   Genes: Krodi_1954 or Krodi_1955

8. D-glyceraldehyde-3-phosphate:NADP+ oxidoreductase (phosphorylating), EC 1.2.1.13, 1.2.1.59
   H(+) + 3-phosphonato-D-glyceroyl phosphate(4-) + NADPH <-> NADP(+) + D-glyceraldehyde 3-phosphate + phosphate  (intracellular)
   Genes: Krodi_0186 or Krodi_1775 or Krodi_2846

9. (S)-Malate:NADP+ oxidoreductase(oxaloacetate-decarboxylating), EC 1.1.1.38, 1.1.1.39, 1.1.1.40, 4.1.1.3
   CO(2) + pyruvate + NADPH <-> NADP(+) + (S)-malate  (intracellular)
   Genes: Krodi_1570 or MetaCyc_GHAF_1957_MONOMER

10. (S)-malate:NAD+ oxidoreductase, EC 1.1.1.299, 1.1.1.37, 1.1.1.38
   H(+) + NADH(2-) + oxaloacetate <-> NAD(+) + (S)-malate  (intracellular)
   Genes: Krodi_1926 or MetaCyc_GHAF_2757_MONOMER

11. (S)-malate:NAD+ oxidoreductase (decarboxylating), EC 1.1.1.38, 1.1.1.39, 1.1.1.40, 4.1.1.3
   NAD(+) + (S)-malate <-> NADH(2-) + CO(2) + pyruvate  (intracellular)
   Genes: Krodi_1570 or MetaCyc_GHAF_1957_MONOMER

12. ATP:oxaloacetate carboxy-lyase (transphosphorylating;phosphoenolpyruvate-forming), EC 4.1.1.49
   CO(2) + ADP + phosphoenolpyruvate <-> ATP + oxaloacetate  (intracellular)
   Genes: Krodi_1376 or Krodi_2800 or MetaCyc_GHAF_1395_MONOMER

13. L-Aspartate:2-oxoglutarate aminotransferase, EC 2.6.1.1
   oxaloacetate + L-glutamate <-> 2-oxoglutarate + L-aspartate(1-)  (intracellular)
   Genes: Krodi_1786 or Krodi_1869

14. L-Alanine:2-oxoglutarate aminotransferase, EC 2.6.1.2
   pyruvate + L-glutamate <-> 2-oxoglutarate + L-alanine zwitterion  (intracellular)
   Genes: Krodi_0117 or Krodi_0490 or Krodi_1351 or Krodi_1786 or Krodi_1869

15. phosphate:oxaloacetate carboxy-lyase (adding phosphate;phosphoenolpyruvate-forming), EC 4.1.1.31
   H(+) + oxaloacetate + phosphate <-> CO(2) + H2O + phosphoenolpyruvate  (intracellular)
   Genes: Krodi_2800 or Krodi_1376

16. (S)-malate:NADP+ oxidoreductase, EC 1.1.1.299, 1.1.1.82
   H(+) + oxaloacetate + NADPH <-> NADP(+) + (S)-malate  (intracellular)
   Genes: Krodi_1926 or MetaCyc_GHAF_1957_MONOMER

17. D-Fructose-1,6-bisphosphate 1-phosphohydrolase, EC 3.1.3.11
   H2O + D-fructofuranose 1,6-bisphosphate(4-) <-> beta-D-fructofuranose 6-phosphate(2-) + phosphate  (intracellular)
   Genes: Krodi_0970 or Krodi_2847 or MetaCyc_GHAF_983_MONOMER or MetaCyc_GHAF_984_MONOMER

18. Sedoheptulose 1,7-bisphosphate D-glyceraldehyde-3-phosphate-lyase, EC 4.1.2.-, 4.1.2.13
   D-erythrose 4-phosphate(2-) + glycerone phosphate <-> sedoheptulose 1,7-bisphosphate(4-)  (intracellular)
   Genes: Krodi_0486

19. ATP:3-phospho-D-glycerate 1-phosphotransferase, EC 2.7.2.3
   3-phosphonato-D-glyceroyl phosphate(4-) + ADP <-> 3-phospho-D-glycerate + ATP  (intracellular)
   Genes: Krodi_1179 or MetaCyc_GHAF_1196_MONOMER

Genes: Krodi_0486, MetaCyc_GHAF_494_MONOMER, Krodi_0186, Krodi_1775, Krodi_2846, MetaCyc_GHAF_186_MONOMER, MetaCyc_GHAF_1805_MONOMER, MetaCyc_GHAF_2900_MONOMER, Krodi_2085, MetaCyc_GHAF_2120_MONOMER, Krodi_0970, Krodi_2847, MetaCyc_GHAF_983_MONOMER, MetaCyc_GHAF_984_MONOMER, Krodi_1179, MetaCyc_GHAF_1196_MONOMER, Krodi_1376, Krodi_2800, MetaCyc_GHAF_1395_MONOMER, Krodi_1926, MetaCyc_GHAF_2757_MONOMER, Krodi_1954, Krodi_1955, Krodi_1157, Krodi_1909, MetaCyc_GHAF_1940_MONOMER, Krodi_1786, Krodi_1869, Krodi_1570, MetaCyc_GHAF_1957_MONOMER, Krodi_0117, Krodi_0490, Krodi_1351